A KEGG organism pathway
Organism: Ornithorhynchus anatinus (platypus) (Eukaryotes > Animals > Mammals > Monotremata)
Genes are placed on KEGG's reference pathway by orthology. The organism may not use every step.

Interactions and regulation (reference wiring, genes placed by orthology)
  APAF1 activates CASP9.
  CASP9 activates CASP3.
  100078458 [CASP1] activates BID.
  TARDBP inhibits ND1 group (ND1, ND2, ND3, ND4, ND4L, ND5, ND6, NDUFV1, NDUFV2, NDUFV3, NDUFA1, NDUFA2, NDUFA3, COXFA4, COXFA4L2, NDUFA5, NDUFA6, NDUFA7, NDUFA8, NDUFA9, NDUFA10, NDUFAB1, NDUFA11, NDUFA12, NDUFA13, NDUFB1, NDUFB2, NDUFB3, NDUFB4, NDUFB5, NDUFB6, NDUFB7, NDUFB8, NDUFB9, NDUFB10, NDUFB11, NDUFS1, NDUFS2, NDUFS3, NDUFS4, NDUFS5, NDUFS6, NDUFS7, NDUFS8, NDUFC1, 100088920 [NDUFA4], 100681932 [NDUFA13], 114805804 [NDUFC2]).
  BCL2L1 has lost its interaction with 100077443 [CYC].
  100077443 [CYC] activates CASP9.
  BAX indirectly activates 100077443 [CYC].
  BAD indirectly activates 100077443 [CYC].
  BCL2 binds SOD1.
  SOD1 activates Superoxide/Hydrogen peroxide/Peroxynitrite.
  SOD1 inhibits BCL2, TOMM40L/TOMM40 and VDAC1.
  SOD1 indirectly inhibits SDHA group (SDHA, SDHB, SDHC, SDHD) and COX3 group (COX3, COX1, COX2, COX7A2L, 100076685 [COX4], 114806037 [COX4], 100081055 [COX5A], 100091270 [COX5B], 100079440 [COX6A], 114809040 [COX6A], 114809154 [COX6A], 100089037 [COX6B], 100074669 [COX6C], 100076020 [COX7A], 100091416 [COX7A], 114811991 [COX7A], 100073487 [COX7B], 100077093 [COX7C], 100085791 [COX7C]).
  Superoxide/Hydrogen peroxide/Peroxynitrite inhibits SLC1A2.
  BCL2 has lost its interaction with 100077443 [CYC].
  ALS2 binds RAC1.
  ALS2 has lost its interaction with RAB5A.
  NOS2 activates Nitric oxide.
  PINK1 activates PRKN/100079121 [PARK2].
  The complex of TBK1 + TANK activates SMCR8 by phosphorylation.
  The complex of TBK1 + TANK has lost its interaction with OPTN and SQSTM1.
  SQSTM1 has lost its interaction with MAP1LC3B/MAP1LC3A.
  OPTN has lost its interaction with MAP1LC3B/MAP1LC3A.
  MTOR inhibits the complex of ULK1/ULK2/ULK3 + ATG13 + RB1CC1 + ATG101 by phosphorylation.
  The complex of C9orf72 + WDR41 + SMCR8 activates RAB8A/RAB39B.
  RAB1A has lost its interaction with C9orf72.
  C9orf72 has lost its interaction with the complex of ULK1/ULK2/ULK3 + ATG13 + RB1CC1 + ATG101.
  AMBRA1 activates the complex of BECN1 + PIK3R4 + NRBF2 + PIK3C3 + ATG14 by phosphorylation.
  The complex of BECN1 + PIK3R4 + NRBF2 + PIK3C3 + ATG14 activates 1-Phosphatidyl-1D-myo-inositol 3-phosphate.
  1-Phosphatidyl-1D-myo-inositol 3-phosphate activates WIPI1/WIPI2.
  ATG2B/ATG2A binds WIPI1/WIPI2.
  SOD1 inhibits the complex of PSMA6 group (PSMA6, PSMA2, PSMA4, PSMA7, PSMA5, PSMA1, PSMA3, PSMB6, PSMB7, PSMB3, PSMB2, PSMB5, PSMB1, PSMB4, 100092082 [PSMA7]) + PSMC2 group (PSMC2, PSMC1, PSMC4, PSMC6, PSMC3, PSMC5, PSMD2, PSMD1, PSMD3, PSMD9, PSMD12, PSMD11, PSMD6, PSMD7, PSMD13, PSMD14, PSMD8, ADRM1, SEM1, 100093062 [PSMD7]) by phosphorylation.
  SOD1 has lost its interaction with PPP3CB group (PPP3CB, PPP3CA, PPP3CC, PPP3R1, CHP1, 100080461 [PPP3C], 100084594 [PPP3C]).
  SOD1 inhibits DERL1.
  PPP3CB group has lost its interaction with TARDBP.
  TARDBP indirectly inhibits the complex of PSMA6 group + PSMC2 group.
  The complex of ULK1/ULK2/ULK3 + ATG13 + ATG101 activates the complex of BECN1 + PIK3R4 + NRBF2 + PIK3C3 + ATG14 by phosphorylation.
  NCBP1 binds RNA.
  NXF1 binds RNA.
  ALYREF binds RNA.
  NXT2 binds RNA.
  SRSF3/SRSF7 binds RNA.
  The complex of PRKN/100079121 [PARK2] + HDAC6 activates TARDBP by ubiquitination.
  TARDBP has lost its interaction with RNA.
  FUS has lost its interaction with RNA.
  ATXN2/ATXN2L has lost its interaction with RNA.
  HNRNPA1/HNRNPA3/HNRNPA2B1 has lost its interaction with RNA.
  L-Glutamate activates GRIA1 group (GRIA1, GRIA2, GRIN1, GRIN2A, GRIN2B, GRIN2C, GRIN2D).
  SOD1 inhibits HSPA5 by phosphorylation.
  HSPA5 inhibits ATF6, ERN1 and EIF2AK3 by phosphorylation.
  ERN1 activates XBP1 and TRAF2/100681066 [TRAF2].
  TRAF2/100681066 [TRAF2] activates MAP3K5.
  ATF6 induces expression of DDIT3.
  EIF2AK3 activates EIF2S1.
  EIF2S1 activates ATF4.
  ATF4 induces expression of DDIT3.
  CHCHD10 has lost its interaction with TARDBP.
  VAPB inhibits ATF6 by phosphorylation.
  TNF activates TNFRSF1A/TNFRSF1B.
  TNFRSF1A/TNFRSF1B activates DAXX.
  DAXX activates MAP3K5.
  MAP3K5 activates MAP2K3 and MAP2K6 by phosphorylation.
  MAP2K6 activates MAPK13 group (MAPK13, MAPK11, MAPK14, MAPK12) by phosphorylation.
  MAPK13 group phosphorylates NEFL, NEFM and NEFH.
  NEFH inhibits KIF5B group (KIF5B, KIF5C, KIF5A, KLC1, KLC4, KLC2, KLC3).
  NEFM inhibits KIF5B group.
  NEFL inhibits KIF5B group.
  MAP2K3 activates MAPK13 group by phosphorylation.
  NOS1 activates Nitric oxide.
  NRG1 group (NRG1, NRG2, NRG3, NRG4) has lost its interaction with ERBB4.
  Copper activates SOD1.
  SOD1 activates Hydrogen peroxide.
  GPX1 group (GPX1, GPX3, GPX2, GPX7, GPX8) activates H2O.
  CAT activates H2O.
  SOD1 activates Hydroxyl radical.
  Hydroxyl radical inhibits NEFL, NEFM and NEFH.
  SOD1 inhibits NEFL.
  PRPH binds NEFL, NEFM and NEFH.
  SOD1 inhibits the complex of DCTN1 group (DCTN1, DCTN2, DCTN3, DCTN4, DCTN5, DCTN6, ACTR1A, ACTR1B, ACTR10) + DNAH1 group (DNAH1, DNAH7, DNAH8, DNAH10, DNAH3, DNAH6, DNAH12, DNAH14, DNAH17, DNAH5, DNAH2, DNALI1, DNAI1, DNAI2, DNAL1, DNAL4, 100083380 [DNAH], 100083401 [DNAH], 100089249 [DNAH]).

Genes
  SDHA (100083131): succinate dehydrogenase [ubiquinone] flavoprotein subunit [K00234; EC 1.3.5.1]
  SDHB (100074487): succinate dehydrogenase [ubiquinone] iron-sulfur subunit [K00235; EC 1.3.5.1]
  SDHC (100089418): succinate dehydrogenase cytochrome b560 subunit [K00236]
  SDHD (114815211): succinate dehydrogenase [ubiquinone] cytochrome b small subunit, mitochondrial isoform X1 [K00237]
  100074926: cytochrome b-c1 complex subunit Rieske [K00411; EC 7.1.1.8]
  CYTB (808703): cytochrome b [K00412]
  100091556: cytochrome c1 [K00413]
  107546954: ubiquinol-cytochrome c reductase cytochrome c1 subunit [K00413]
  UQCRC1 (100074417): ubiquinol-cytochrome c reductase core protein I [K00414]
  100077249: cytochrome b-c1 complex subunit 2 [K00415]
  114818207: ubiquinol-cytochrome c reductase subunit 6 [K00416]
  100073821: cytochrome b-c1 complex subunit 7-like [K00417]
  100080559: cytochrome b-c1 complex subunit 8-like [K00418]
  100088975: cytochrome b-c1 complex subunit 9-like [K00419]
  UQCR11 (100082774): ubiquinol-cytochrome c reductase, complex III subunit XI [K00420]
  GPX1 (100073567): glutathione peroxidase 1-like [K00432; EC 1.11.1.9]
  GPX3 (100078236): glutathione peroxidase 3-like [K00432; EC 1.11.1.9]
  GPX2 (100087034): glutathione peroxidase 2 [K00432; EC 1.11.1.9]
  GPX7 (100090031): glutathione peroxidase 7-like [K00432; EC 1.11.1.9]
  GPX8 (100091665): probable glutathione peroxidase 8 isoform X2 [K00432; EC 1.11.1.9]
  PIK3C3 (100076306): phosphatidylinositol 3-kinase catalytic subunit type 3 [K00914; EC 2.7.1.137]
  100078458: caspase-1-like [K01370; EC 3.4.22.36]
  APAF1 (100073402): apoptotic peptidase activating factor 1 [K02084]
  ATP8 (808702): ATP synthase F0 subunit 8 [K02125]
  ATP6 (808705): ATP synthase F0 subunit 6 [K02126]
  ATP5PB (100076804): ATP synthase subunit b [K02127]
  ATP5MC3 (100084526): ATP synthase lipid-binding protein [K02128]
  ATP5MC2 (100090032): ATP synthase F(0) complex subunit C2, mitochondrial [K02128]
  ATP5MC1 (114814979): ATP synthase F(0) complex subunit C1, mitochondrial [K02128]
  100093064: ATP synthase-coupling factor 6 [K02131]
  ATP5PF (114817674): ATP synthase-coupling factor 6, mitochondrial [K02131]
  ATP5F1A (100075472): ATP synthase subunit alpha [K02132]
  ATP5F1B (100087676): ATP synthase subunit beta, mitochondrial [K02133; EC 7.1.2.2]
  ATP5F1D (100090214): ATP synthase subunit delta [K02134]
  ATP5F1E (100074047): ATP synthase subunit epsilon [K02135]
  ATP5F1C (100680772): ATP synthase subunit gamma [K02136]
  ATP5PO (100083165): ATP synthase subunit O [K02137]
  ATP5PD (100085769): ATP synthase subunit d [K02138]
  BAD (114810030): bcl2-associated agonist of cell death [K02158]
  BAX (114814649): apoptosis regulator BAX isoform X1 [K02159]
  BCL2 (114807635): apoptosis regulator Bcl-2 [K02161]
  CASP3 (100087105): caspase-3-like [K02187; EC 3.4.22.56]
  COX1 (808704): cytochrome c oxidase subunit I [K02256; EC 7.1.1.9]
  COX2 (808709): cytochrome c oxidase subunit II [K02261]
  COX3 (808707): cytochrome c oxidase subunit III [K02262]
  100076685: cytochrome c oxidase subunit 4 isoform 1 [K02263]
  114806037: cytochrome c oxidase subunit 4 [K02263]
  100081055: cytochrome c oxidase subunit 5A [K02264]
  100091270: cytochrome c oxidase subunit 5B [K02265]
  100079440: cytochrome c oxidase subunit 6A1 [K02266]
  114809040: cytochrome c oxidase subunit 6a [K02266]
  114809154: cytochrome c oxidase subunit 6a [K02266]
  100089037: uncharacterized LOC100089037 [K02267]
  100074669: cytochrome c oxidase subunit 6C-like [K02268]
  100076020: cytochrome c oxidase subunit 7A2 [K02270]
  100091416: cytochrome c oxidase subunit 7A-related protein [K02270]
  COX7A2L (100091985): cytochrome c oxidase subunit 7A-related protein [K02270]
  114811991: cytochrome c oxidase subunit 7a [K02270]
  100073487: cytochrome c oxidase subunit 7B [K02271]
  100077093: cytochrome c oxidase subunit 7C [K02272]
  100085791: cytochrome c oxidase subunit 7c [K02272]
  DAXX (114807616): death domain-associated protein 6 [K02308]
  PSMA1 (100093532): proteasome subunit alpha type-1-like [K02725; EC 3.4.25.1]
  PSMA2 (100075308): proteasome subunit alpha type-2-like [K02726; EC 3.4.25.1]
  PSMA3 (100086673): proteasome subunit alpha type-3-like [K02727; EC 3.4.25.1]
  PSMA4 (100082413): proteasome subunit alpha type-4-like [K02728; EC 3.4.25.1]
  PSMA5 (100086434): proteasome subunit alpha type-5-like [K02729; EC 3.4.25.1]
  PSMA6 (100077605): proteasome subunit alpha type-6-like [K02730; EC 3.4.25.1]
  PSMA7 (100073396): proteasome subunit alpha type-7-like [K02731; EC 3.4.25.1]
  100092082: proteasome subunit alpha type-7-A-like [K02731; EC 3.4.25.1]
  PSMB1 (100082504): proteasome subunit beta type-1-like [K02732; EC 3.4.25.1]
  PSMB2 (100077529): proteasome subunit beta type-2-like [K02734; EC 3.4.25.1]
  PSMB3 (100087357): proteasome subunit beta type-3-like [K02735; EC 3.4.25.1]
  PSMB4 (100091687): proteasome subunit beta type-4-like [K02736; EC 3.4.25.1]
  PSMB5 (100089973): proteasome subunit beta type-5-like [K02737; EC 3.4.25.1]
  PSMB6 (114808032): proteasome subunit beta type-6 [K02738; EC 3.4.25.1]
  PSMB7 (100078811): proteasome subunit beta type-7-like [K02739; EC 3.4.25.1]
  PSMD2 (100076043): 26S proteasome non-ATPase regulatory subunit 2-like [K03028]
  PSMD14 (100077210): 26S proteasome non-ATPase regulatory subunit 14-like [K03030]
  PSMD8 (100073491): 26S proteasome non-ATPase regulatory subunit 8-like [K03031]
  PSMD1 (100077344): 26S proteasome non-ATPase regulatory subunit 1-like [K03032]
  PSMD3 (100080824): 26S proteasome non-ATPase regulatory subunit 3 [K03033]
  PSMD12 (100079412): 26S proteasome non-ATPase regulatory subunit 12-like [K03035]
  PSMD11 (103166362): 26S proteasome non-ATPase regulatory subunit 11 [K03036]
  PSMD6 (100092874): 26S proteasome non-ATPase regulatory subunit 6-like [K03037]
  PSMD7 (100078921): 26S proteasome non-ATPase regulatory subunit 7-like [K03038]
  100093062: 26S proteasome non-ATPase regulatory subunit 7-like [K03038]
  PSMD13 (100092761): 26S proteasome non-ATPase regulatory subunit 13-like [K03039]
  PSMC2 (100076569): 26S protease regulatory subunit 7-like [K03061]
  PSMC1 (100088021): 26S protease regulatory subunit 4-like [K03062]
  PSMC4 (100088836): 26S protease regulatory subunit 6B-like [K03063]
  PSMC6 (100093302): 26S protease regulatory subunit 10B-like [K03064]
  PSMC3 (100080509): 26S protease regulatory subunit 6A-like [K03065]
  PSMC5 (114815139): 26S proteasome regulatory subunit 8 [K03066]
  TNF (100085643): tumor necrosis factor-like [K03156]
  TNFRSF1A (100085735): tumor necrosis factor receptor superfamily member 1A isoform X1 [K03158]
  100681066: TNF receptor-associated factor 2-like [K03173; EC 2.3.2.27]
  TRAF2 (100681935): TNF receptor-associated factor 2 isoform X1 [K03173; EC 2.3.2.27]
  EIF2S1 (100074113): eukaryotic translation initiation factor 2 subunit 1-like [K03237]
  CAT (100076353): catalase-like [K03781; EC 1.11.1.6]
  ND1 (808708): NADH dehydrogenase subunit 1 [K03878; EC 7.1.1.2]
  ND2 (808700): NADH dehydrogenase subunit 2 [K03879; EC 7.1.1.2]
  ND3 (808710): NADH dehydrogenase subunit 3 [K03880; EC 7.1.1.2]
  ND4 (808699): NADH dehydrogenase subunit 4 [K03881; EC 7.1.1.2]
  ND4L (808698): NADH dehydrogenase subunit 4L [K03882; EC 7.1.1.2]
  ND5 (808701): NADH dehydrogenase subunit 5 [K03883; EC 7.1.1.2]
  ND6 (808706): NADH dehydrogenase subunit 6 [K03884; EC 7.1.1.2]
  NDUFS1 (100085312): NADH-ubiquinone oxidoreductase 75 kDa subunit [K03934; EC 7.1.1.2]
  NDUFS2 (114807989): NADH dehydrogenase [ubiquinone] iron-sulfur protein 2, mitochondrial [K03935; EC 7.1.1.2]
  NDUFS3 (100082649): NADH dehydrogenase [ubiquinone] iron-sulfur protein 3 [K03936; EC 7.1.1.2]
  NDUFS4 (100075551): NADH dehydrogenase [ubiquinone] iron-sulfur protein 4 [K03937]
  NDUFS5 (100076967): NADH dehydrogenase [ubiquinone] iron-sulfur protein 5-like [K03938]
  NDUFS6 (100081627): NADH dehydrogenase [ubiquinone] iron-sulfur protein 6 [K03939]
  NDUFS7 (100076603): NADH dehydrogenase [ubiquinone] iron-sulfur protein 7 [K03940; EC 7.1.1.2]
  NDUFS8 (114809999): NADH dehydrogenase [ubiquinone] iron-sulfur protein 8, mitochondrial [K03941; EC 7.1.1.2]
  NDUFV1 (100092852): NADH dehydrogenase [ubiquinone] flavoprotein 1 [K03942; EC 7.1.1.2]
  NDUFV2 (100076572): NADH dehydrogenase [ubiquinone] flavoprotein 2 [K03943; EC 7.1.1.2]
  NDUFV3 (100080859): NADH dehydrogenase [ubiquinone] flavoprotein 3, mitochondrial isoform X2 [K03944]
  NDUFA1 (100078945): NADH dehydrogenase [ubiquinone] 1 alpha subcomplex subunit 1-like [K03945]
  NDUFA2 (100088525): NADH dehydrogenase [ubiquinone] 1 alpha subcomplex subunit 2-like [K03946]
  NDUFA3 (103169972): NADH dehydrogenase [ubiquinone] 1 alpha subcomplex subunit 3 [K03947]
  100088920: NADH dehydrogenase [ubiquinone] 1 alpha subcomplex subunit 4-like 2-like [K03948]
  COXFA4 (100089801): NADH dehydrogenase [ubiquinone] 1 alpha subcomplex subunit 4-like [K03948]
  COXFA4L2 (114814719): NADH dehydrogenase [ubiquinone] 1 alpha subcomplex subunit 4-like 2 [K03948]
  NDUFA5 (100076349): NADH dehydrogenase [ubiquinone] 1 alpha subcomplex subunit 5-like [K03949]
  NDUFA6 (100086818): NADH dehydrogenase [ubiquinone] 1 alpha subcomplex subunit 6-like [K03950]
  NDUFA7 (103171189): NADH dehydrogenase [ubiquinone] 1 alpha subcomplex subunit 7 [K03951]
  NDUFA8 (100081651): NADH dehydrogenase [ubiquinone] 1 alpha subcomplex subunit 8-like [K03952]
  NDUFA9 (100085363): NADH dehydrogenase [ubiquinone] 1 alpha subcomplex subunit 9 [K03953]
  NDUFA10 (100080496): NADH dehydrogenase [ubiquinone] 1 alpha subcomplex subunit 10 [K03954]
  NDUFAB1 (100073665): acyl carrier protein [K03955]
  NDUFA11 (100082311): NADH dehydrogenase [ubiquinone] 1 alpha subcomplex subunit 11-like [K03956]
  NDUFB1 (103167180): NADH dehydrogenase [ubiquinone] 1 beta subcomplex subunit 1 [K03957]
  NDUFB2 (100086429): NADH dehydrogenase [ubiquinone] 1 beta subcomplex subunit 2 [K03958]
  NDUFB3 (100089265): NADH dehydrogenase [ubiquinone] 1 beta subcomplex subunit 3-like [K03959]
  NDUFB4 (100089450): NADH dehydrogenase [ubiquinone] 1 beta subcomplex subunit 4-like [K03960]
  NDUFB5 (100083885): NADH dehydrogenase [ubiquinone] 1 beta subcomplex subunit 5 [K03961]
  NDUFB6 (100680990): NADH dehydrogenase [ubiquinone] 1 beta subcomplex subunit 6-like [K03962]
  NDUFB7 (114813135): NADH dehydrogenase [ubiquinone] 1 beta subcomplex subunit 7 [K03963]
  NDUFB8 (100084515): NADH dehydrogenase [ubiquinone] 1 beta subcomplex subunit 8 [K03964]
  NDUFB9 (100080588): NADH dehydrogenase [ubiquinone] 1 beta subcomplex subunit 9-like [K03965]
  NDUFB10 (100081152): NADH dehydrogenase [ubiquinone] 1 beta subcomplex subunit 10-like [K03966]
  NDUFC1 (100092030): NADH dehydrogenase [ubiquinone] 1 subunit C1 [K03967]
  114805804: NADH dehydrogenase (ubiquinone) 1 subunit C2 [K03968]
  PPP3CB (100073776): protein phosphatase 3, catalytic subunit, beta isozyme [K04348; EC 3.1.3.16]
  100080461: calcineurin subunit A-like [K04348; EC 3.1.3.16]
  PPP3CA (100083890): protein phosphatase 3, catalytic subunit, alpha isozyme [K04348; EC 3.1.3.16]
  100084594: calcineurin subunit A-like [K04348; EC 3.1.3.16]
  PPP3CC (100087467): protein phosphatase 3, catalytic subunit, gamma isozyme [K04348; EC 3.1.3.16]
  ATF4 (100089902): cyclic AMP-dependent transcription factor ATF-4-like [K04374]
  RAC1 (100076220): ras-related C3 botulinum toxin substrate 1-like [K04392]
  CASP9 (100092345): caspase-9-like [K04399; EC 3.4.22.62]
  MAP3K5 (100081079): mitogen-activated protein kinase kinase kinase 5 [K04426; EC 2.7.11.25]
  MAP2K3 (100080734): dual specificity mitogen-activated protein kinase kinase 3-like [K04432; EC 2.7.12.2]
  MAP2K6 (100078394): dual specificity mitogen-activated protein kinase kinase 6-like [K04433; EC 2.7.12.2]
  MAPK13 (100078507): mitogen-activated protein kinase 13-like [K04441; EC 2.7.11.24]
  MAPK11 (100091330): mitogen-activated protein kinase 11-like [K04441; EC 2.7.11.24]
  MAPK14 (100092264): mitogen-activated protein kinase 14 isoform X1 [K04441; EC 2.7.11.24]
  MAPK12 (100093026): mitogen-activated protein kinase 12-like [K04441; EC 2.7.11.24]
  TP53 (100092821): cellular tumor antigen p53 [K04451]
  DDIT3 (103167225): DNA damage-inducible transcript 3 protein [K04452]
  UBQLN1 (100079884): ubiquilin-1-like [K04523]
  100091439: uncharacterized LOC100091439 [K04523]
  107546896: ubiquilin [K04523]
  UBQLN4 (114808173): ubiquilin [K04523]
  100079121: E3 ubiquitin-protein ligase parkin-like [K04556; EC 2.3.2.31]
  PRKN (114809162): E3 ubiquitin-protein ligase parkin [K04556; EC 2.3.2.31]
  SOD1 (114817987): superoxide dismutase [Cu-Zn] [K04565; EC 1.15.1.1]
  CCS (114809982): copper chaperone for superoxide dismutase [K04569]
  BCL2L1 (107546921): bcl-2-like protein 1 [K04570]
  NEFL (100077288): neurofilament light polypeptide [K04572]
  NEFM (100077333): neurofilament medium polypeptide [K04573]
  NEFH (100087063): neurofilament heavy polypeptide [K04574]
  ALS2 (100088146): alsin isoform X1 [K04575]
  DCTN1 (103166161): dynactin subunit 1 isoform X1 [K04648]
  BID (100088569): uncharacterized LOC100088569 [K04726]
  ITPR3 (100088770): inositol 1,4,5-trisphosphate receptor type 3 [K04960]
  ERBB4 (100077353): v-erb-a erythroblastic leukemia viral oncogene homolog 4 (avian) [K05085; EC 2.7.10.1]
  TNFRSF1B (103166118): tumor necrosis factor receptor superfamily member 1B isoform X1 [K05141]
  GRIA1 (100075295): glutamate receptor, ionotropic, AMPA 1 [K05197]
  GRIA2 (100079654): glutamate receptor, ionotropic, AMPA 2 [K05198]
  GRIN1 (100082705): glutamate [NMDA] receptor subunit zeta-1-like [K05208]
  GRIN2A (100074436): glutamate [NMDA] receptor subunit epsilon-1-like [K05209]
  GRIN2B (100090612): glutamate [NMDA] receptor subunit epsilon-2-like [K05210]
  GRIN2C (100681823): LOW QUALITY PROTEIN: glutamate receptor ionotropic, NMDA 2C [K05211]
  GRIN2D (100084653): glutamate receptor ionotropic, NMDA 2D [K05212]
  TBK1 (100076520): TANK-binding kinase 1 [K05410; EC 2.7.11.10]
  NRG1 (100077264): pro-neuregulin-1 [K05455]
  NRG2 (100084685): pro-neuregulin-2, membrane-bound isoform [K05456]
  NRG3 (100082113): pro-neuregulin-3 [K05457]
  NRG4 (103169247): pro-neuregulin-4, membrane-bound isoform isoform X1 [K05458]
  SLC1A2 (100076652): excitatory amino acid transporter 2-like [K05613]
  PINK1 (100089816): serine/threonine-protein kinase PINK1, mitochondrial [K05688; EC 2.7.11.1]
  100076341: actin [K05692]
  100076703: actin-1-like [K05692]
  ACTB (100078865): actin [K05692]
  ACTG1 (100085078): actin [K05692]
  ACTL8 (100085356): actin [K05692]
  100092493: actin [K05692]
  PFN2 (100076098): profilin-2-like [K05759]
  PFN4 (100078341): uncharacterized LOC100078341 [K05759]
  PFN3 (100087807): profilin-3-like [K05759]
  PFN1 (114808039): profilin-1 [K05759]
  VDAC1 (100079428): voltage-dependent anion-selective channel protein 1-like [K05862]
  PPP3R1 (100083665): calcineurin subunit B type 1-like [K06268]
  CHP1 (100091649): calcium-binding protein p22-like [K06268]
  ADRM1 (100074418): proteasomal ubiquitin receptor ADRM1 isoform X1 [K06691]
  PSMD9 (100074601): 26S proteasome non-ATPase regulatory subunit 9 isoform X1 [K06693]
  MTOR (100079751): mechanistic target of rapamycin (serine/threonine kinase) [K07203; EC 2.7.11.1]
  100075816: tubulin alpha-8 chain-like [K07374]
  100077627: tubulin alpha-8 chain isoform X2 [K07374]
  TUBA1B (100079742): tubulin alpha-1B chain-like [K07374]
  TUBA1A (100079918): tubulin alpha-1A chain-like [K07374]
  100085942: tubulin alpha-4A chain [K07374]
  100088515: tubulin alpha-3 chain [K07374]
  TUBA4A (114811984): tubulin alpha-4A chain [K07374]
  TUBB4B (100077354): tubulin beta-4B chain [K07375]
  TUBB2A (100079040): tubulin, beta 2A class IIa [K07375]
  100079562: tubulin beta-2B chain [K07375]
  TUBB3 (100080031): tubulin beta-3 chain-like [K07375]
  TUBB1 (100080473): tubulin beta-6 chain-like [K07375]
  TUBB4A (100086969): tubulin beta-4A chain [K07375]
  TUBB6 (100089091): tubulin beta-5 chain-like [K07375]
  TUBB (107546818): tubulin beta chain [K07375]
  114805389: tubulin beta-2A chain isoform X2 [K07375]
  114805411: tubulin beta-2B chain [K07375]
  PRPH (103169832): LOW QUALITY PROTEIN: peripherin [K07607]
  RAB1A (100082751): ras-related protein Rab-1A isoform X1 [K07874]
  RAB5A (100076995): ras-related protein Rab-5A-like [K07887]
  RAB8A (100092137): ras-related protein Rab-8A-like [K07901]
  RAB39B (100084248): ras-related protein Rab-39B [K07925]
  ULK2 (100077170): unc-51-like kinase 2 (C. elegans) [K08269; EC 2.7.11.1]
  ULK1 (100093196): unc-51-like kinase 1 (C. elegans) [K08269, K21357; EC 2.7.11.1, 2.7.11.1]
  ULK3 (100681993): serine/threonine-protein kinase ULK3-like [K08269; EC 2.7.11.1]
  ATG13 (100087432): autophagy-related protein 13 isoform X1 [K08331]
  PIK3R4 (100080711): phosphoinositide-3-kinase, regulatory subunit 4 [K08333; EC 2.7.11.1]
  BECN1 (100083983): beclin-1-like [K08334]
  100077443: cytochrome c-like [K08738]
  ERN1 (100079980): endoplasmic reticulum to nucleus signaling 1 [K08852; EC 2.7.11.1, 3.1.26.-]
  EIF2AK3 (100081193): eukaryotic translation initiation factor 2-alpha kinase 3 [K08860; EC 2.7.11.1]
  XBP1 (100077370): LOW QUALITY PROTEIN: X-box-binding protein 1 [K09027]
  ATF6 (100091907): activating transcription factor 6 [K09054]
  TPR (100086042): translocated promoter region, nuclear basket protein [K09291]
  HSPA5 (100681083): 78 kDa glucose-regulated protein-like [K09490; EC 5.6.1.10]
  KIF5B (100076805): kinesin family member 5B [K10396; EC 5.6.1.3]
  KIF5C (100088788): kinesin heavy chain [K10396; EC 5.6.1.3]
  KIF5A (103166538): kinesin heavy chain isoform X1 [K10396; EC 5.6.1.3]
  KLC1 (100075996): kinesin light chain 1 isoform X1 [K10407]
  KLC4 (100077087): kinesin light chain 4 [K10407]
  KLC2 (114810131): kinesin light chain 2 [K10407]
  KLC3 (114812115): kinesin light chain 3 [K10407]
  DNAH1 (100073640): dynein heavy chain 1, axonemal isoform X1 [K10408]
  DNAH7 (100075568): dynein heavy chain 7, axonemal isoform X1 [K10408]
  DNAH8 (100076142): dynein heavy chain 8, axonemal isoform X1 [K10408]
  DNAH10 (100076321): dynein heavy chain 10, axonemal isoform X1 [K10408]
  DNAH3 (100076865): dynein heavy chain 3, axonemal isoform X1 [K10408]
  DNAH6 (100077245): dynein heavy chain 6, axonemal [K10408]
  DNAH12 (100080252): dynein heavy chain 12, axonemal isoform X1 [K10408]
  DNAH14 (100081861): dynein heavy chain 14, axonemal isoform X1 [K10408]
  100083380: dynein heavy chain 11, axonemal [K10408]
  DNAH17 (100083396): LOW QUALITY PROTEIN: dynein heavy chain 17, axonemal [K10408]
  100083401: dynein heavy chain 5, axonemal-like isoform X1 [K10408]
  100089249: LOW QUALITY PROTEIN: dynein heavy chain 9, axonemal-like [K10408]
  DNAH5 (100089977): dynein heavy chain 5, axonemal [K10408]
  DNAH2 (103167043): LOW QUALITY PROTEIN: dynein heavy chain 2, axonemal [K10408]
  DNAI1 (100084774): dynein intermediate chain 1, axonemal [K10409]
  DNALI1 (100079142): axonemal dynein light intermediate polypeptide 1 [K10410]
  DNAL1 (100091068): dynein light chain 1, axonemal isoform X1 [K10411]
  DNAL4 (100090273): dynein light chain 4, axonemal isoform X1 [K10412]
  DCTN2 (114814741): dynactin subunit 2 isoform X1 [K10424]
  DCTN3 (114809980): dynactin subunit 3 [K10425]
  DCTN4 (100078372): dynactin subunit 4-like [K10426]
  DCTN5 (100073579): dynactin subunit 5-like [K10427]
  DCTN6 (100092836): dynactin subunit 6-like [K10428]
  MAP1LC3B (100082738): microtubule-associated proteins 1A/1B light chain 3B [K10435]
  MAP1LC3A (114816899): microtubule-associated proteins 1A/1B light chain 3A [K10435]
  SETX (103166025): probable helicase senataxin isoform X1 [K10706; EC 5.6.2.5, 5.6.2.3]
  VAPB (100080121): vesicle-associated membrane protein-associated protein B/C [K10707]
  SEM1 (100093442): 26S proteasome complex subunit DSS1-like [K10881]
  DNAI2 (100080106): dynein intermediate chain 2, axonemal [K11143]
  NDUFB11 (114812795): NADH dehydrogenase [ubiquinone] 1 beta subcomplex subunit 11, mitochondrial [K11351]
  NDUFA12 (100073802): NADH dehydrogenase [ubiquinone] 1 alpha subcomplex subunit 12-like [K11352]
  100681932: NADH dehydrogenase [ubiquinone] 1 alpha subcomplex subunit 13-like [K11353]
  NDUFA13 (100682250): NADH dehydrogenase [ubiquinone] 1 alpha subcomplex subunit 13 [K11353]
  HDAC6 (100090183): histone deacetylase 6 [K11407; EC 3.5.1.98]
  TOMM40L (100085676): mitochondrial import receptor subunit TOM40B [K11518]
  TOMM40 (103165965): mitochondrial import receptor subunit TOM40 homolog [K11518]
  DERL1 (100080383): derlin-1-like [K11519]
  RANBP2 (100090614): RAN binding protein 2 [K12172; EC 2.3.2.-]
  CHMP2B (100084750): uncharacterized LOC100084750 [K12192]
  TANK (100077165): TRAF family member-associated NF-kappa-B activator-like [K12650]
  HNRNPA1 (100083494): heterogeneous nuclear ribonucleoprotein A3 homolog 2-like [K12741]
  HNRNPA3 (100084860): uncharacterized LOC100084860 [K12741]
  ALYREF (114808830): THO complex subunit 4 [K12881]
  NCBP1 (100092499): nuclear cap binding protein subunit 1, 80kDa [K12882]
  SRSF3 (100076778): serine/arginine-rich splicing factor 3-like [K12892]
  SRSF7 (100075407): serine/arginine-rich splicing factor 7-like [K12896]
  FUS (100087740): RNA-binding protein FUS isoform X1 [K13098]
  HNRNPA2B1 (100079036): heterogeneous nuclear ribonucleoproteins A2/B1 isoform X1 [K13158]
  MATR3 (100088411): matrin 3 [K13213]
  NOS1 (100079842): nitric oxide synthase 1 (neuronal) [K13240; EC 1.14.13.39]
  NOS1 (100093259): LOW QUALITY PROTEIN: nitric oxide synthase, brain [K13240; EC 1.14.13.39]
  NOS2 (100075386): nitric oxide synthase 2, inducible [K13241; EC 1.14.13.39]
  VCP (100091585): transitional endoplasmic reticulum ATPase-like [K13525]
  SEC13 (100077980): protein SEC13 homolog [K14004]
  NXF1 (103166937): nuclear RNA export factor 1 [K14284]
  NXT2 (100077395): NTF2-related export protein 2-like [K14285]
  NUP50 (100080095): nuclear pore complex protein Nup50-like [K14295]
  NUP153 (100076846): nuclear pore complex protein Nup153-like [K14296]
  NUP98 (100090367): nucleoporin 98kDa [K14297]
  RAE1 (100073932): mRNA export factor-like [K14298]
  SEH1L (100086897): SEH1-like (S. cerevisiae) [K14299]
  NUP133 (100092914): nucleoporin 133kDa [K14300]
  NUP107 (100080599): nucleoporin 107kDa [K14301]
  NUP37 (100075783): nucleoporin Nup37-like [K14302]
  NUP160 (100082791): nucleoporin 160kDa [K14303]
  NUP85 (100075527): nuclear pore complex protein Nup85-like [K14304]
  NUP43 (100074588): nucleoporin Nup43-like [K14305]
  NUP62CL (100080972): nuclear pore glycoprotein p62-like [K14306]
  NUP58 (100089326): nucleoporin p58/p45-like [K14307]
  NUP54 (100078878): nuclear pore complex protein Nup54-like [K14308]
  NUP93 (100073616): nucleoporin 93kDa [K14309]
  NUP205 (100081779): nucleoporin 205kDa [K14310]
  NUP188 (100079631): nucleoporin NUP188 homolog [K14311]
  NUP155 (100078250): nucleoporin 155kDa [K14312]
  NUP35 (100085925): nucleoporin NUP53-like [K14313]
  NUP210 (100075841): nuclear pore membrane glycoprotein 210-like [K14314]
  NUP210L (100085283): nuclear pore membrane glycoprotein 210-like isoform X1 [K14314]
  NDC1 (100088543): nucleoporin NDC1-like [K14315]
  POM121 (100083966): nuclear envelope pore membrane protein POM 121-like [K14316]
  NUP214 (100075403): nucleoporin 214kDa [K14317]
  NUP88 (100084904): nuclear pore complex protein Nup88-like [K14318]
  SQSTM1 (100074478): sequestosome-1 isoform X2 [K14381]
  ACTR1A (100080973): alpha-centractin [K16575]
  ACTR1B (100091258): beta-centractin isoform X1 [K16575]
  ACTR10 (100086662): actin-related protein 10 [K16576]
  ANXA7 (100073854): annexin A7 isoform X1 [K17095]
  ANXA11 (100078842): annexin A11 [K17095]
  RB1CC1 (100079581): RB1-inducible coiled-coil protein 1 isoform X1 [K17589]
  ATG14 (100681077): beclin 1-associated autophagy-related key regulator [K17889]
  ATG2B (100081216): autophagy-related protein 2 homolog B isoform X1 [K17906]
  ATG2A (100681456): autophagy-related protein 2 homolog A isoform X1 [K17906]
  WIPI1 (100078638): WD repeat domain phosphoinositide-interacting protein 1 isoform X1 [K17908]
  WIPI2 (100082003): WD repeat domain phosphoinositide-interacting protein 2 [K17908]
  AMBRA1 (100093574): LOW QUALITY PROTEIN: activating molecule in BECN1-regulated autophagy protein 1 [K17985]
  GLE1 (100076007): nucleoporin GLE1 isoform X1 [K18723]
  SPG11 (100082624): spatacsin isoform X1 [K19026]
  ATG101 (114814763): autophagy-related protein 101 [K19730]
  OPTN (100085347): optineurin isoform X1 [K19946]
  SIGMAR1 (114810011): sigma non-opioid intracellular receptor 1 [K20719]
  MCU (100077394): calcium uniporter protein, mitochondrial [K20858]
  NRBF2 (100079809): nuclear receptor-binding factor 2 [K21246]
  CHCHD10 (100092849): coiled-coil-helix-coiled-coil-helix domain-containing protein 10 [K22759]
  FIG4 (100076962): polyphosphoinositide phosphatase isoform X1 [K22913; EC 3.1.3.-]
  TARDBP (100078687): TAR DNA-binding protein 43 [K23600]
  C9orf72 (100073471): guanine nucleotide exchange C9orf72 homolog isoform X1 [K23609]
  WDR41 (100083483): WD repeat-containing protein 41 [K23610]
  SMCR8 (100078736): guanine nucleotide exchange protein SMCR8 [K23611]
  ATXN2 (100074750): ataxin-2 isoform X1 [K23625]
  ATXN2L (100090123): ataxin-2-like protein isoform X4 [K23625]

Name of this pathway: Amyotrophic lateral sclerosis - Ornithorhynchus anatinus (platypus)
KEGG pathway oaa05014
Class: Human Diseases > Neurodegenerative disease
